D-ribose degradation in Gorilla gorilla gorilla

Class: Carbohydrate metabolism. Proteins placed by automatic annotation (unreviewed entries).

Sub-pathway: D-ribose 5-phosphate from beta-D-ribopyranose
Step 2 of 2: ribokinase (EC 2.7.1.15). Genes: RBKS (G3R725)
  D-ribose + ATP = D-ribose 5-phosphate + ADP + H(+) [RHEA:13697]
